One subsystem of KBase model GCF_000013705.1, a genome-scale metabolic model of Methylobacillus flagellatus KT: 11 reactions and 9 genes.
The model file names no subsystems; reactions are grouped by the subsystem or pathway that their identifiers have in BiGG, VMH, KEGG or MetaCyc, so a group may be only a fragment of its pathway.

reaction | equation | compartment | EC | gene rule | PMID
CoA:apo-[acyl-carrier-protein] pantetheinephosphotransferase | CoA + apo-ACP <=> Adenosine 3-5-bisphosphate + ACP | cytosol | 2.7.8.-, 2.7.8.7 | MFLA_RS05185 and MFLA_RS04455 | -
ATP:pantothenate 4'-phosphotransferase | ATP + PAN <=> ADP + H+ + 4-phosphopantothenate | cytosol | 2.7.1.33 | MFLA_RS10620 | -
(R)-4'-Phosphopantothenate:L-cysteine ligase | CTP + L-Cysteine + 4-phosphopantothenate => PPi + CMP + 2 H+ + (R)-4'-Phosphopantothenoyl-L-cysteine | cytosol | 6.3.2.5 | MFLA_RS01625 | -
N-[(R)-4'-Phosphopantothenoyl]-L-cysteine carboxy-lyase | H+ + (R)-4'-Phosphopantothenoyl-L-cysteine => CO2 + Phosphopantetheine | cytosol | 4.1.1.36 | MFLA_RS01625 | -
ATP:pantetheine-4'-phosphate adenylyltransferase | ATP + Phosphopantetheine <=> PPi + Dephospho-CoA | cytosol | 2.7.7.3 | MFLA_RS03775 | -
ATP:dephospho-CoA 3'-phosphotransferase | ATP + Dephospho-CoA => ADP + CoA + H+ | cytosol | 2.7.1.24 | MFLA_RS11380 | -
(R)-4'-Phosphopantothenate:L-cysteine ligase | ATP + L-Cysteine + 4-phosphopantothenate => PPi + AMP + 2 H+ + (R)-4'-Phosphopantothenoyl-L-cysteine | cytosol | 6.3.2.5, 6.3.2.51 | MFLA_RS01625 | -
(R)-Pantoate:NADP+ 2-oxidoreductase | NADP + Pantoate <=> NADPH + H+ + 2-Dehydropantoate | cytosol | 1.1.1.169 | MFLA_RS10855 | -
5,10-Methylenetetrahydrofolate:3-methyl-2-oxobutanoate hydroxymethyltransferase | H2O + 3-Methyl-2-oxobutanoate + 5-10-Methylenetetrahydrofolate <=> Tetrahydrofolate + 2-Dehydropantoate | cytosol | 2.1.2.11 | MFLA_RS03060 | -
2,3-Dihydroxy-3-methylbutanoate:NADP+ oxidoreductase (isomerizing) | NADPH + H+ + ALCTT <=> NADP + 2,3-Dihydroxy-isovalerate | cytosol | 1.1.1.86 | MFLA_RS10855 | -
2,3-Dihydroxy-3-methylbutanoate hydro-lyase | 2,3-Dihydroxy-isovalerate => H2O + 3-Methyl-2-oxobutanoate | cytosol | 4.2.1.9 | MFLA_RS01750 | -

Subsystem: Pantothenate and CoA biosynthesis